Terpenoid backbone biosynthesis in Spongiibacter sp. IMCC21906
Subsystem of KBase model GCF_001010805.1, a genome-scale metabolic model of Spongiibacter sp. IMCC21906. It holds 12 reactions and 8 genes.
The model file names no subsystems; reactions are grouped by the subsystem or pathway that their identifiers have in BiGG, VMH, KEGG or MetaCyc, so a group may be only a fragment of its pathway.

reaction | equation | compartment | EC | gene rule | PMID
rxn04996_c0: dimethyallyl diphosphate:NADP+ oxidoreductase | NADPH + H+ + 1-Hydroxy-2-methyl-2-butenyl 4-diphosphate -> H2O + NADP + DMAPP | cytosol | 1.17.1.2 | IMCC21906_RS06335 | -
rxn01213_c0: Dimethylallyl-diphosphate:isopentenyl-diphosphate | Isopentenyldiphosphate + DMAPP -> PPi + H+ + Geranyldiphosphate | cytosol | 2.5.1.1 | IMCC21906_RS03610 and IMCC21906_RS04670 | -
rxn01466_c0: Geranyl-diphosphate:isopentenyl-diphosphate geranyltrans-transferase | Isopentenyldiphosphate + Geranyldiphosphate -> PPi + H+ + Farnesyldiphosphate | cytosol | 2.5.1.10 | IMCC21906_RS03610 and IMCC21906_RS04670 | -
rxn01486_c0: trans,trans-Farnesyl-diphosphate:isopentenyl-diphosphate farnesyltranstransferase | Isopentenyldiphosphate + Farnesyldiphosphate -> PPi + H+ + Geranylgeranyl diphosphate | cytosol | 2.5.1.29 | IMCC21906_RS04670 | -
rxn09345_c0: Undecaprenyl diphosphate synthase | 8 Isopentenyldiphosphate + Farnesyldiphosphate <-> 8 PPi + 8 H+ + Bactoprenyl diphosphate | cytosol | 2.5.1.31 | IMCC21906_RS12985 | -
rxn03958_c0: 1-Deoxy-D-xylulose-5-phosphate isomeroreductase | NADP + 2-C-methyl-D-erythritol4-phosphate <-> NADPH + H+ + 1-deoxy-D-xylulose5-phosphate | cytosol | 1.1.1.267 | IMCC21906_RS12975 | -
rxn08352_c0: 1-hydroxy-2-methyl-2-(E)-butenyl 4-diphosphate reductase (dmpp) | NADH + H+ + 1-Hydroxy-2-methyl-2-butenyl 4-diphosphate -> H2O + NAD + DMAPP | cytosol | 1.17.1.2 | IMCC21906_RS06335 | -
rxn08756_c0: isopentenyl-diphosphate:NAD+ oxidoreductase | NADH + H+ + 1-Hydroxy-2-methyl-2-butenyl 4-diphosphate -> H2O + NAD + Isopentenyldiphosphate | cytosol | 1.17.1.2 | IMCC21906_RS06335 | -
rxn03907_c0: CTP: 2-C-Methyl-D-erythritol 4-phosphate cytidylyltransferase | CTP + 2-C-methyl-D-erythritol4-phosphate <-> PPi + 4--cytidine5-diphospho-2-C-methyl-D-erythritol | cytosol | 2.7.7.60 | IMCC21906_RS09355 | -
rxn03908_c0: ATP:4-(Cytidine 5'-diphospho)-2-C-methyl-D-erythritol 2-phosphotransferase | ATP + 4--cytidine5-diphospho-2-C-methyl-D-erythritol <-> ADP + H+ + 2-phospho-4--cytidine5-diphospho-2-C-methyl-D-erythritol | cytosol | 2.7.1.148 | IMCC21906_RS15560 | -
rxn03910_c0: 2-Phospho-4-(cytidine 5'-diphospho)-2-C-methyl-D-erythritol CMP-lyase (cyclizing) | 2-phospho-4--cytidine5-diphospho-2-C-methyl-D-erythritol <-> CMP + 2-C-methyl-D-erythritol2-4-cyclodiphosphate | cytosol | 4.6.1.12 | IMCC21906_RS09360 | -
rxn04113_c0: isopentenyl-diphosphate:NAD(P)+ oxidoreductase | NADPH + H+ + 1-Hydroxy-2-methyl-2-butenyl 4-diphosphate -> H2O + NADP + Isopentenyldiphosphate | cytosol | 1.17.1.2 | IMCC21906_RS06335 | -